Glycerophospholipid metabolism in Geotoga petraea

Class: Membrane lipid metabolism. Proteins placed by automatic annotation (unreviewed entries).

Member: glycerol-3-phosphate dehydrogenase [NAD(P)(+)] (EC 1.1.1.94); glycerol-3-phosphate dehydrogenase (NAD(+)) (EC 1.1.1.8). Genes: gpsA (SAMN04488588_0760, A0A1G6K8R0)
  sn-glycerol 3-phosphate + NAD(+) = dihydroxyacetone phosphate + NADH + H(+) [RHEA:11092]
  sn-glycerol 3-phosphate + NADP(+) = dihydroxyacetone phosphate + NADPH + H(+) [RHEA:11096]
